Glycolysis in Sphaerisporangium krabiense

Class: Carbohydrate degradation. Proteins placed by automatic annotation (unreviewed entries).

Sub-pathway: D-glyceraldehyde 3-phosphate and glycerone phosphate from D-glucose
Step 2 of 4: glucose-6-phosphate isomerase (EC 5.3.1.9). Genes: pgi (BJ981_006754, A0A7W8ZBQ2)
  alpha-D-glucose 6-phosphate = beta-D-fructose 6-phosphate [RHEA:11816]
Step 3 of 4: diphosphate--fructose-6-phosphate 1-phosphotransferase (EC 2.7.1.90). Genes: pfp (BJ981_004897, A0A7W9DS63)
  beta-D-fructose 6-phosphate + diphosphate = beta-D-fructose 1,6-bisphosphate + phosphate + H(+) [RHEA:13613]
Step 4 of 4: fructose-bisphosphate aldolase (EC 4.1.2.13). Genes: BJ981_001389 (A0A7W9DPT0)
  beta-D-fructose 1,6-bisphosphate = D-glyceraldehyde 3-phosphate + dihydroxyacetone phosphate [RHEA:14729]

Sub-pathway: D-glyceraldehyde 3-phosphate from glycerone phosphate
Step 1 of 1: triose-phosphate isomerase (EC 5.3.1.1). Genes: tpiA (BJ981_006719, A0A7W9DV15)
  D-glyceraldehyde 3-phosphate = dihydroxyacetone phosphate [RHEA:18585]

Sub-pathway: pyruvate from D-glyceraldehyde 3-phosphate
Step 2 of 5: phosphoglycerate kinase (EC 2.7.2.3). Genes: pgk (BJ981_006718, A0A7W9DUE6)
  (2R)-3-phosphoglycerate + ATP = (2R)-3-phospho-glyceroyl phosphate + ADP [RHEA:14801]
Step 3 of 5: phosphoglycerate mutase (2,3-diphosphoglycerate-dependent) (EC 5.4.2.11); phosphoglycerate mutase (2,3-diphosphoglycerate-independent) (EC 5.4.2.12). Genes: gpmA (BJ981_000774, A0A7W9DP88)
  (2R)-2-phosphoglycerate = (2R)-3-phosphoglycerate [RHEA:15901]
Step 4 of 5: phosphopyruvate hydratase (EC 4.2.1.11). Genes: eno (BJ981_003001, A0A7W8Z4M3)
  (2R)-2-phosphoglycerate = phosphoenolpyruvate + H2O [RHEA:10164]
Step 5 of 5: pyruvate kinase (EC 2.7.1.40). Genes: BJ981_005081 (A0A7W8Z8E9)
  pyruvate + ATP = phosphoenolpyruvate + ADP + H(+) [RHEA:18157]
